Organism: Conyzicola lurida. Proteins placed by automatic annotation (unreviewed entries).

Sub-pathway: D-xylulose 5-phosphate from L-arabinose (bacterial route)
Step 1 of 3: L-arabinose isomerase (EC 5.3.1.4). Genes: araA (HD599_002815, A0A841ARC5)
  beta-L-arabinopyranose = L-ribulose [RHEA:14821]

Pathway: L-arabinose degradation via L-ribulose (carbohydrate degradation) in Conyzicola lurida.
